Protein pupylation in Bifidobacterium cebidarum

Class: Protein modification. Proteins placed by automatic annotation (unreviewed entries).

Other members. Genes: pafA (F7D08_0045, A0A6I1GBZ1)
